Organism: Actinomarinicola tropica SCSIO 58843, genome GCF_009650215.1 (Actinomycetota); 12 of 12 orthologous groups of one pathway present.

- MetL1, Aspartate kinase (COG0527; EC 2.7.2.4): GH723_RS16420 (WP_153760660.1, 409 aa)
  L-aspartate + ATP = 4-phospho-L-aspartate + ADP
- Asd, Aspartate-semialdehyde dehydrogenase (COG0136; EC 1.2.1.11): GH723_RS16415 (WP_153760659.1, 339 aa)
  L-aspartate 4-semialdehyde + phosphate + NADP(+) = 4-phospho-L-aspartate + NADPH + H(+)
- DapA, 4-hydroxy-tetrahydrodipicolinate synthase (COG0329; EC 4.3.3.7): GH723_RS07150 (WP_153759012.1, 293 aa)
  L-aspartate 4-semialdehyde + pyruvate = (2S,4S)-4-hydroxy-2,3,4,5-tetrahydrodipicolinate + H2O + H(+)
- DapB, 4-hydroxy-tetrahydrodipicolinate reductase (COG0289; EC 1.17.1.8): GH723_RS07105 (WP_153759003.1, 264 aa)
  (1) (S)-2,3,4,5-tetrahydrodipicolinate + NAD(+) + H2O = (2S,4S)-4-hydroxy-2,3,4,5-tetrahydrodipicolinate + NADH + H(+). (2) (S)-2,3,4,5-tetrahydrodipicolinate + NADP(+) + H2O = (2S,4S)-4-hydroxy-2,3,4,5-tetrahydrodipicolinate + NADPH + H(+)
- DapD, Tetrahydrodipicolinate N-succinyltransferase (COG2171; EC 2.3.1.117): GH723_RS07280 (WP_229023151.1, 278 aa)
  (S)-2,3,4,5-tetrahydrodipicolinate + succinyl-CoA + H2O = (S)-2-succinylamino-6-oxoheptanedioate + CoA
- AbgB, N-acetyldiaminopimelate deacetylase (COG1473; EC 3.5.1.47): GH723_RS00735 (WP_153757860.1, 398 aa), GH723_RS09345 (WP_153759390.1, 400 aa)
  N-acetyl-(2S,6S)-2,6-diaminopimelate + H2O = (2S,6S)-2,6-diaminopimelate + acetate
- DapF, Diaminopimelate epimerase (COG0253; EC 5.1.1.7): GH723_RS07255 (WP_195210584.1, 276 aa)
  (2S,6S)-2,6-diaminopimelate = meso-2,6-diaminopimelate
- LysA, Diaminopimelate decarboxylase (COG0019; EC 4.1.1.20): GH723_RS05370 (WP_229023085.1, 444 aa)
  meso-2,6-diaminopimelate + H(+) = L-lysine + CO2
- ARO8, 2-aminoadipate aminotransferase (COG1167; EC 2.6.1.39): GH723_RS00830 (WP_195210442.1, 480 aa), GH723_RS14255 (WP_195210323.1, 459 aa), GH723_RS14260 (WP_153760277.1, 405 aa)
  L-2-aminoadipate + 2-oxoglutarate = 2-oxoadipate + L-glutamate
- LysX, LysW-2-aminoadipate ligase (COG0189; EC 6.3.2.43): GH723_RS00535 (WP_153757821.1, 283 aa)
  [amino-group carrier protein]-C-terminal-L-glutamate + L-2-aminoadipate + ATP = [amino-group carrier protein]-C-terminal-N-(1,4-dicarboxybutan-1-yl)-L-glutamine + ADP + phosphate + H(+)
- Lys2b, 2-aminoadipate reductase (COG3320; EC 1.2.1.31): GH723_RS08335 (WP_195210607.1, 773 aa)
  (1) (S)-2-amino-6-oxohexanoate + NADP(+) + H2O = L-2-aminoadipate + NADPH + 2 H(+). (2) (S)-2-amino-6-oxohexanoate + NAD(+) + H2O = L-2-aminoadipate + NADH + 2 H(+)
- Saccharopine reductase, EC 1.5.1.10 (COG1748): GH723_RS00050 (WP_195210421.1, 342 aa)

Pathway or system: Lysine biosynthesis.
